Solute transport > primary active transport > P-type ATPase superfamily > P3 family
Lactuca sativa, MapMan bin assignment (PLAZA 5.0)

Identifier: 24.1.2.3
Parent bin: Solute transport > primary active transport > P-type ATPase superfamily
Child terms with annotated genes: Solute transport > primary active transport > P-type ATPase superfamily > P3 family > P3A-type proton-translocating ATPase (AHA) (9)

Solute transport > primary active transport > P-type ATPase superfamily > P3 family > P3A-type proton-translocating ATPase (AHA) (9):
- Lsat_1_v5_gn_8_68180
- Lsat_1_v5_gn_1_31841
- Lsat_1_v5_gn_3_131620
- Lsat_1_v5_gn_5_90761
- Lsat_1_v5_gn_3_101980
- Lsat_1_v5_gn_6_65981
- Lsat_1_v5_gn_5_85480
- Lsat_1_v5_gn_5_19060
- Lsat_1_v5_gn_4_85900
